Pathway: Base excision repair - Treponema rectale
KEGG pathway trc03410
Organism: Treponema rectale (Prokaryotes > Bacteria > Spirochaetota > Treponema)
Genes are placed on KEGG's reference pathway by orthology. The organism may not use every step.
Class: Genetic Information Processing > Replication and repair

Base excision repair (BER) is the predominant DNA damage repair pathway for the processing of small base lesions, derived from oxidation and alkylation damages. BER is normally defined as DNA repair initiated by lesion-specific DNA glycosylases and completed by either of the two sub-pathways: short-patch BER where only one nucleotide is replaced and long-patch BER where 2-13 nucleotides are replaced. Each sub-pathway of BER relies on the formation of protein complexes that assemble at the site of the DNA lesion and facilitate repair in a coordinated fashion. This process of complex formation appears to provide an increase in specificity and efficiency to the BER pathway, thereby facilitating the maintenance of genome integrity by preventing the accumulation of highly toxic repair intermediates.

## Genes
* DYE49_03665: endonuclease III [K10773; EC 3.2.2.-, 4.2.99.18]
* nth (DYE49_11015): endonuclease III [K10773; EC 3.2.2.-, 4.2.99.18]
* DYE49_06310: uracil-DNA glycosylase [K21929; EC 3.2.2.27]
* xth (DYE49_03165): exodeoxyribonuclease III [K01142; EC 3.1.11.2]
* xth (DYE49_06985): exodeoxyribonuclease III [K01142; EC 3.1.11.2]
* DYE49_04475: hypothetical protein [K07462; EC 3.1.-.-]
* recJ (DYE49_04970): single-stranded-DNA-specific exonuclease RecJ [K07462; EC 3.1.-.-]
* DYE49_02875: NAD-dependent DNA ligase LigA [K01972; EC 6.5.1.2]
* ligA (DYE49_04960): DNA ligase (NAD(+)) LigA [K01972; EC 6.5.1.2]
